A KEGG organism pathway
Organism: Brevundimonas vancanneytii (Prokaryotes > Bacteria > Alphaproteobacteria > Brevundimonas)
Genes are placed on KEGG's reference pathway by orthology. The organism may not use every step.

Genes
  NCTC9239_00557: type I secretion outer membrane protein, TolC family [K12340]
  bepC_1 (NCTC9239_00574): Outer membrane efflux protein BepC precursor [K12340]
  bepC_2 (NCTC9239_01444): Outer membrane efflux protein BepC precursor [K12340]
  invG (NCTC9239_01944): outer membrane secretin SsaC [K03219]
  prgK (NCTC9239_01948): Lipoprotein prgK precursor [K03222]
  fliP_2 (NCTC9239_01959): Flagellar biosynthetic protein fliP precursor [K03226]
  fliQ_1 (NCTC9239_01960): Flagellar biosynthetic protein FliQ [K03227]
  fliR (NCTC9239_01961): Flagellar biosynthetic protein fliR [K03228]
  yscU (NCTC9239_01941): Yop proteins translocation protein U [K03229]
  ssaV (NCTC9239_01943): Secretion system apparatus protein SsaV [K03230]
  yscN_1 (NCTC9239_01951): Probable ATP synthase YscN [K03224; EC 7.4.2.8]
  NCTC9239_01958: type III secretion system protein [K03225]
  NCTC9239_01950: type III secretion system protein [K03223]
  pulD_2 (NCTC9239_00962): Pullulanase secretion envelope pulD [K02453]
  epsC (NCTC9239_00961): Cholera toxin secretion protein epsC [K02452]
  epsF (NCTC9239_00964): Cholera toxin secretion protein epsF [K02455]
  xcpT (NCTC9239_00965): PilD-dependent protein pddA [K02456]
  NCTC9239_00966: Tfp pilus assembly protein FimT [K02457]
  NCTC9239_00967: Tfp pilus assembly protein PilV [K02458]
  xcpW (NCTC9239_00968): PilD-dependent protein pddD [K02459]
  NCTC9239_00969: Type II secretory pathway, component PulK [K02460]
  NCTC9239_00970: Type II secretory pathway, component PulL [K02461]
  epsM (NCTC9239_00971): Cholera toxin secretion protein epsM [K02462]
  epsE (NCTC9239_00963): Type II traffic warden ATPase [K02454; EC 7.4.2.8]
  secD (NCTC9239_01415): bifunctional preprotein translocase subunit SecD/SecF [K03072]
  secF (NCTC9239_01416): preprotein translocase subunit SecF [K03074]
  NCTC9239_01088: preprotein translocase subunit SecE [K03073]
  secG (NCTC9239_01861): Preprotein translocase band 1 subunit [K03075]
  secY (NCTC9239_02096): preprotein translocase subunit SecY [K03076]
  yajC (NCTC9239_01414): preprotein translocase subunit YajC [K03210]
  yidC (NCTC9239_02871): Oxa1Ec [K03217]
  secA_1 (NCTC9239_02977): preprotein translocase subunit SecA [K03070; EC 7.4.2.8]
  ftsY (NCTC9239_03189): Cell division protein FtsY [K03110]
  secB (NCTC9239_03297): Protein-export protein SecB [K03071]
  ffh (NCTC9239_03131): p48 [K03106; EC 3.6.5.4]
  tatA (NCTC9239_01679): Sec-independent protein translocase protein TatA [K03116]
  tatB (NCTC9239_01678): Sec-independent protein translocase protein TatB [K03117]
  tatC2 (NCTC9239_01677): Sec-independent protein translocase protein TatCy [K03118]

This pathway is Bacterial secretion system - Brevundimonas vancanneytii.
KEGG pathway bvy03070
Class: Environmental Information Processing > Membrane transport
